Organism: Trifolium pratense
Source: MapMan bin assignment (PLAZA 5.0)

ALA-ALIS flippase complex (21):
TPR.G12216, TPR.G2276, TPR.G24804, TPR.G25493, TPR.G2666, TPR.G26748, TPR.G28077, TPR.G2808, TPR.G28186, TPR.G28433, TPR.G30650, TPR.G30660, TPR.G31004, TPR.G31224, TPR.G31253, TPR.G35750, TPR.G37139, TPR.G6498, TPR.G6556, TPR.G7890, TPR.G9408

Scramblase (1):
TPR.G19958

MapMan bin: Lipid metabolism > lipid trafficking > endoplasmic reticulum-plastid lipid transfer > phospholipid transverse translocation
Identifier: 5.8.2.1
Parent bin: Lipid metabolism > lipid trafficking > endoplasmic reticulum-plastid lipid transfer
Child terms with annotated genes: Lipid metabolism > lipid trafficking > endoplasmic reticulum-plastid lipid transfer > phospholipid transverse translocation > ALA-ALIS flippase complex (21); Lipid metabolism > lipid trafficking > endoplasmic reticulum-plastid lipid transfer > phospholipid transverse translocation > phospholipid scramblase (1)
